Glycerol degradation via glycerol kinase pathway in Lachnobacterium bovis

Class: Polyol metabolism. Proteins placed by automatic annotation (unreviewed entries).

Sub-pathway: sn-glycerol 3-phosphate from glycerol
Step 1 of 1: glycerol kinase (EC 2.7.1.30). Genes: glpK (SAMN02910429_00944, A0A1H9RPY1)
  glycerol + ATP = sn-glycerol 3-phosphate + ADP + H(+) [RHEA:21644]
